Organism: Solanum lycopersicum

Receptors in cell-cell communication lists:
K4BM09: listed by PlantPhoneDB; from orthologs

Ligand: K4C4Q8